Pathway: Sulfur relay system - Acidithiobacillus ferruginosus
KEGG pathway afer04122
Organism: Acidithiobacillus ferruginosus (Prokaryotes > Bacteria > other Pseudomonadota > Acidithiobacillus)
The steps and any description are KEGG's general ones. This genome's genes are matched to them by orthology.
Only part of this genome's gene assignments is listed here.
Class: Genetic Information Processing > Folding, sorting and degradation

Ubiquitin and ubiquitin-like proteins (Ubls) are signalling messengers that control many cellular functions, such as cell proliferation, apoptosis, and DNA repair. It is suggested that Ub-protein modification evolved from prokaryotic sulfurtransfer systems. Molybdenum cofactor (Moco) and thiamin are sulfur-containing cofactors whose biosynthesis includes a key sulfur transfer step that uses unique sulfur carrier proteins, MoaD and ThiS. Ubiquitin, MoaD, and ThiS are all structurally related proteins whose C-termini are activated through adenylation by homologous E1-like enzymes. s2T biosynthesis may share similar chemistry with Moco and thiamin synthesis. In Saccharomyces cerevisiae, Urm1 and Uba4 function as part of a ubl protein conjugation system, though they have sequence homology to bacterial sulfur-transfer enzymes and the ability to function in sulfur transfer.

Genes:
* thiS (HF292_004165): sulfur carrier protein [K03154]
* moaC (HF292_011000): cyclic pyranopterin monophosphate synthase [K03637; EC 4.6.1.17]
* moaA (HF292_010990): GTP 3',8-cyclase [K03639; EC 4.1.99.22]
